L-tryptophan biosynthesis in Acidaminobacter hydrogenoformans DSM 2784

Class: Amino-acid biosynthesis. Proteins placed by automatic annotation (unreviewed entries).

Sub-pathway: L-tryptophan from chorismate
Step 1 of 5: anthranilate synthase (EC 4.1.3.27). Genes: trpE (SAMN03080599_00308, A0A1G5RR68)
  chorismate + L-glutamine = anthranilate + pyruvate + L-glutamate + H(+) [RHEA:21732]
Step 2 of 5: anthranilate phosphoribosyltransferase (EC 2.4.2.18). Genes: trpD (SAMN03080599_00307, A0A1G5RR89)
  N-(5-phospho-beta-D-ribosyl)anthranilate + diphosphate = 5-phospho-alpha-D-ribose 1-diphosphate + anthranilate [RHEA:11768]
Step 3 of 5: phosphoribosylanthranilate isomerase (EC 5.3.1.24). Genes: trpF (SAMN03080599_00305, A0A1G5RRD5)
  N-(5-phospho-beta-D-ribosyl)anthranilate = 1-(2-carboxyphenylamino)-1-deoxy-D-ribulose 5-phosphate [RHEA:21540]
Step 4 of 5: indole-3-glycerol-phosphate synthase (EC 4.1.1.48). Genes: trpC (SAMN03080599_00306, A0A1G5RRU9)
  1-(2-carboxyphenylamino)-1-deoxy-D-ribulose 5-phosphate + H(+) = (1S,2R)-1-C-(indol-3-yl)glycerol 3-phosphate + CO2 + H2O [RHEA:23476]
Step 5 of 5: tryptophan synthase (EC 4.2.1.20). Genes: trpB (SAMN03080599_00304, A0A1G5RR51), trpA (SAMN03080599_00303, A0A1G5RR59)
  (1S,2R)-1-C-(indol-3-yl)glycerol 3-phosphate + L-serine = D-glyceraldehyde 3-phosphate + L-tryptophan + H2O [RHEA:10532]
